Pathway: Citrate cycle (TCA cycle) - Corynebacterium flavescens
KEGG pathway cfc00020
Organism: Corynebacterium flavescens (Prokaryotes > Bacteria > Actinomycetota > Corynebacterium)
The steps and any description are KEGG's general ones. This genome's genes are matched to them by orthology.
Class: Metabolism > Carbohydrate metabolism

The citrate cycle (TCA cycle, Krebs cycle) is an important aerobic pathway for the final steps of the oxidation of carbohydrates and fatty acids. The cycle starts with acetyl-CoA, the activated form of acetate, derived from glycolysis and pyruvate oxidation for carbohydrates and from beta oxidation of fatty acids. The two-carbon acetyl group in acetyl-CoA is transferred to the four-carbon compound of oxaloacetate to form the six-carbon compound of citrate. In a series of reactions two carbons in citrate are oxidized to CO2 and the reaction pathway supplies NADH for use in the oxidative phosphorylation and other metabolic processes. The pathway also supplies important precursor metabolites including 2-oxoglutarate. At the end of the cycle the remaining four-carbon part is transformed back to oxaloacetate. According to the genome sequence data, many organisms seem to lack genes for the full cycle, but contain genes for specific segments.

[Citrate cycle (TCA cycle, Krebs cycle) (module M00009, complete in this genome)]
1. Acetyl-CoA + Oxaloacetate <=> Citrate. Citrate + CoA <=> Acetyl-CoA + H2O + Oxaloacetate (R00351, EC 2.3.3.1). Catalysed by citrate synthase: CFLV_03920.
2. Citrate <=> Isocitrate. Citrate <=> cis-Aconitate + H2O (R01325, EC 4.2.1.3). Catalysed by aconitate hydratase: acnA (CFLV_06490). Then: Isocitrate <=> cis-Aconitate + H2O (R01900, EC 4.2.1.3). Catalysed by aconitate hydratase: acnA. Alternatively: Citrate <=> Isocitrate (R01324, EC 4.2.1.3). Catalysed by aconitate hydratase: acnA.
3. Isocitrate => 2-Oxoglutarate. Isocitrate + NADP+ <=> Oxalosuccinate + NADPH + H+ (R01899, EC 1.1.1.42). Catalysed by isocitrate dehydrogenase: CFLV_02770. Then: Oxalosuccinate <=> 2-Oxoglutarate + CO2 (R00268, EC 1.1.1.42). Catalysed by isocitrate dehydrogenase: CFLV_02770. Alternatively: Isocitrate + NADP+ <=> 2-Oxoglutarate + CO2 + NADPH + H+ (R00267, EC 1.1.1.42). Catalysed by isocitrate dehydrogenase: CFLV_02770.
4. 2-Oxoglutarate + Enzyme N6-(lipoyl)lysine => [Dihydrolipoyllysine-residue succinyltransferase] S-succinyldihydrolipoyllysine. 2-Oxoglutarate + Thiamin diphosphate <=> 3-Carboxy-1-hydroxypropyl-ThPP + CO2 (R00621, EC 1.2.4.2). Catalysed by multifunctional 2-oxoglutarate metabolism enzyme: kgd (CFLV_04900). Then: 3-Carboxy-1-hydroxypropyl-ThPP + Enzyme N6-(lipoyl)lysine <=> [Dihydrolipoyllysine-residue succinyltransferase] S-succinyldihydrolipoyllysine + Thiamin diphosphate (R03316, EC 1.2.4.2). Catalysed by multifunctional 2-oxoglutarate metabolism enzyme: kgd. Alternatively: 2-Oxoglutarate + Enzyme N6-(lipoyl)lysine <=> [Dihydrolipoyllysine-residue succinyltransferase] S-succinyldihydrolipoyllysine + CO2 (R01700, EC 1.2.4.2). Catalysed by multifunctional 2-oxoglutarate metabolism enzyme: kgd.
5. [Dihydrolipoyllysine-residue succinyltransferase] S-succinyldihydrolipoyllysine <=> Succinyl-CoA + Enzyme N6-(dihydrolipoyl)lysine. Succinyl-CoA + Enzyme N6-(dihydrolipoyl)lysine <=> CoA + [Dihydrolipoyllysine-residue succinyltransferase] S-succinyldihydrolipoyllysine (R02570, EC 2.3.1.61). Catalysed by multifunctional 2-oxoglutarate metabolism enzyme: kgd.
6. Enzyme N6-(dihydrolipoyl)lysine <=> Enzyme N6-(lipoyl)lysine. Enzyme N6-(dihydrolipoyl)lysine + NAD+ <=> Enzyme N6-(lipoyl)lysine + NADH + H+ (R07618, EC 1.8.1.4). Catalysed by dihydrolipoyl dehydrogenase: CFLV_10900, CFLV_01625.
7. Succinyl-CoA <=> Succinate. Succinyl-CoA + Acetate <=> Acetyl-CoA + Succinate (R10343, EC 2.8.3.18). Catalysed by succinyl-CoA:acetate CoA-transferase: CFLV_10630.
8. Succinate <=> Fumarate. Quinone + Succinate <=> Hydroquinone + Fumarate (R02164, EC 1.3.5.1). Catalysed by succinate dehydrogenase flavoprotein subunit: sdhA (CFLV_01640); succinate dehydrogenase iron-sulfur subunit: CFLV_01645; succinate dehydrogenase cytochrome b subunit: CFLV_01635.
9. Fumarate <=> (S)-Malate. (S)-Malate <=> Fumarate + H2O (R01082, EC 4.2.1.2). Catalysed by fumarate hydratase, class II: aspA (CFLV_04645).
10. (S)-Malate => Oxaloacetate. (S)-Malate + NAD+ <=> Oxaloacetate + NADH + H+ (R00342, EC 1.1.1.37). Catalysed by malate dehydrogenase: CFLV_09305. Alternatively: (S)-Malate + Quinone <=> Oxaloacetate + Hydroquinone (R00361, EC 1.1.5.4). Catalysed by malate dehydrogenase (quinone): CFLV_07665.

[Pyruvate oxidation, pyruvate => acetyl-CoA (module M00307, complete in this genome)]
1. Pyruvate + Thiamin diphosphate => 2-(alpha-Hydroxyethyl)thiamine diphosphate. Pyruvate + Thiamin diphosphate <=> 2-(alpha-Hydroxyethyl)thiamine diphosphate + CO2 (R00014, EC 1.2.4.1). Catalysed by pyruvate dehydrogenase E1 component: CFLV_08765.
2. 2-(alpha-Hydroxyethyl)thiamine diphosphate + Enzyme N6-(lipoyl)lysine <=> [Dihydrolipoyllysine-residue acetyltransferase] S-acetyldihydrolipoyllysine + Thiamin diphosphate (R03270, EC 1.2.4.1). Catalysed by pyruvate dehydrogenase E1 component: CFLV_08765.
3. [Dihydrolipoyllysine-residue acetyltransferase] S-acetyldihydrolipoyllysine <=> Acetyl-CoA + Enzyme N6-(dihydrolipoyl)lysine. Acetyl-CoA + Enzyme N6-(dihydrolipoyl)lysine <=> CoA + [Dihydrolipoyllysine-residue acetyltransferase] S-acetyldihydrolipoyllysine (R02569, EC 2.3.1.12). Catalysed by pyruvate dehydrogenase E2 component (dihydrolipoyllysine-residue acetyltransferase): CFLV_10905, CFLV_08465.
  Alternative to steps 1-3: Pyruvate => Acetyl-CoA. Pyruvate + CoA + NAD+ <=> Acetyl-CoA + CO2 + NADH + H+ (R00209, EC 1.2.1.104). Catalysed by pyruvate dehydrogenase E1 component: CFLV_08765; dihydrolipoyl dehydrogenase: CFLV_10900, CFLV_01625; pyruvate dehydrogenase E2 component (dihydrolipoyllysine-residue acetyltransferase): CFLV_10905, CFLV_08465.
4. Enzyme N6-(dihydrolipoyl)lysine <=> Enzyme N6-(lipoyl)lysine. Reaction R07618 (CFLV_10900, CFLV_01625), as in step 6 of module M00009.

[Further reactions]
  Oxaloacetate => Phosphoenolpyruvate. GTP + Oxaloacetate <=> GDP + Phosphoenolpyruvate + CO2 (R00431, EC 4.1.1.32). Catalysed by phosphoenolpyruvate carboxykinase (GTP): CFLV_11705, CFLV_12485.
  Oxaloacetate => Phosphoenolpyruvate. ITP + Oxaloacetate <=> IDP + Phosphoenolpyruvate + CO2 (R00726, EC 4.1.1.32). Catalysed by phosphoenolpyruvate carboxykinase (GTP): CFLV_11705, CFLV_12485.
  Pyruvate => Oxaloacetate. ATP + Pyruvate + HCO3- <=> ADP + Orthophosphate + Oxaloacetate (R00344, EC 6.4.1.1). Catalysed by pyruvate carboxylase: CFLV_02900.

[Compounds on the reference map, across all species]
Pyruvate; Acetyl-CoA; 2-Oxoglutarate; Oxaloacetate; Succinate; Thiamin diphosphate; Phosphoenolpyruvate; Succinyl-CoA; Fumarate; (S)-Malate; Citrate; Isocitrate; cis-Aconitate; 2-(alpha-Hydroxyethyl)thiamine diphosphate; Oxalosuccinate; 3-Carboxy-1-hydroxypropyl-ThPP; Enzyme N6-(lipoyl)lysine; Enzyme N6-(dihydrolipoyl)lysine; [Dihydrolipoyllysine-residue succinyltransferase] S-succinyldihydrolipoyllysine; [Dihydrolipoyllysine-residue acetyltransferase] S-acetyldihydrolipoyllysine

[Modules complete in this genome]
  Citrate cycle, first carbon oxidation, oxaloacetate => 2-oxoglutarate (M00010)
  Citrate cycle, second carbon oxidation, 2-oxoglutarate => oxaloacetate (M00011)
  Gluconeogenesis, oxaloacetate => fructose-6P (M00003)
  Citrate cycle (TCA cycle, Krebs cycle) (M00009)
  Pyruvate oxidation, pyruvate => acetyl-CoA (M00307)
  Methylcitrate cycle (M00982)

[Related pathways]
  Glycolysis / Gluconeogenesis; Fatty acid biosynthesis; Fatty acid degradation; Oxidative phosphorylation; Arginine biosynthesis; Alanine, aspartate and glutamate metabolism; Valine, leucine and isoleucine degradation; Tyrosine metabolism; D-Amino acid metabolism; Glyoxylate and dicarboxylate metabolism
